LPS lipid A biosynthesis in Micromonospora rosaria

Class: Bacterial outer membrane biogenesis. Proteins placed by automatic annotation (unreviewed entries).

Member: UDP-N-acetylglucosamine diphosphorylase (EC 2.7.7.23); glucosamine-1-phosphate N-acetyltransferase (EC 2.3.1.157). Genes: glmU (AWW66_25965, A0A136PL12)
  N-acetyl-alpha-D-glucosamine 1-phosphate + UTP + H(+) = UDP-N-acetyl-alpha-D-glucosamine + diphosphate [RHEA:13509]
  alpha-D-glucosamine 1-phosphate + acetyl-CoA = N-acetyl-alpha-D-glucosamine 1-phosphate + CoA + H(+) [RHEA:13725]
